# Zosma170g00120 targets

Organism: Zostera marina
Source: PlantRegMap
Method: promoter scan with the factor's binding motif, no further support

Genes with the motif in their promoter (295):
Zosma177g00310, Zosma133g00250, Zosma47g00340, Zosma81g00880, Zosma17g00250, Zosma1g00290, Zosma101g00760, Zosma32g00770, Zosma180g00010, Zosma69g00670, Zosma47g00040, Zosma40g00100, Zosma34g00930, Zosma97g00360, Zosma137g00410, Zosma57g00440, Zosma31g00750, Zosma114g00230, Zosma133g00410, Zosma133g00400, Zosma74g00650, Zosma27g00520, Zosma38g00200, Zosma151g00120, Zosma29g00690,
Zosma10g01470, Zosma51g00030, Zosma10g01290, Zosma35g00460, Zosma201g00160, Zosma26g00170, Zosma31g00330, Zosma89g01300, Zosma93g00600, Zosma182g00220, Zosma20g00290, Zosma219g00080, Zosma313g00020, Zosma45g00050, Zosma82g00120, Zosma38g00120, Zosma38g01150, Zosma29g01240, Zosma75g00270, Zosma22g01400, Zosma202g00240, Zosma48g00470, Zosma41g01220, Zosma12g00280, Zosma2g03460,
Zosma147g00030, Zosma8g01660, Zosma28g00810, Zosma14g00560, Zosma222g00080, Zosma89g01220, Zosma31g00260, Zosma369g00010, Zosma77g00380, Zosma153g00300, Zosma30g00400, Zosma169g00420, Zosma148g00050, Zosma381g00170, Zosma331g00040, Zosma16g01100, Zosma96g00250, Zosma189g00570, Zosma427g00020, Zosma15g01160, Zosma51g00520, Zosma16g00770, Zosma61g00120, Zosma182g00150, Zosma41g00490,
Zosma24g00180, Zosma114g00020, Zosma144g00250, Zosma182g00390, Zosma8g00130, Zosma125g00660, Zosma174g00330, Zosma24g00110, Zosma44g00850, Zosma32g00300, Zosma47g00220, Zosma183g00190, Zosma122g00660, Zosma104g00170, Zosma87g00850, Zosma48g00480, Zosma287g00250, Zosma106g00030, Zosma171g00490, Zosma23g00790, Zosma21g00550, Zosma474g00070, Zosma78g00380, Zosma8g00300, Zosma104g00150,
Zosma5g03010, Zosma104g00430, Zosma12g00080, Zosma154g00220, Zosma22g00880, Zosma29g00760, Zosma5g02050, Zosma291g00190, Zosma145g00010, Zosma40g00090, Zosma200g00160, Zosma177g00360, Zosma282g00170, Zosma241g00250, Zosma27g00700, Zosma50g00090, Zosma49g00860, Zosma44g00860, Zosma123g00080, Zosma52g01250, Zosma79g00120, Zosma82g00410, Zosma16g00760, Zosma23g01110, Zosma183g00430,
Zosma7441g00010, Zosma271g00160, Zosma202g00250, Zosma112g00440, Zosma39g00170, Zosma323g00180, Zosma80g00070, Zosma113g00430, Zosma3g01310, Zosma103g00890, Zosma5g01050, Zosma224g00080, Zosma216g00330, Zosma5g00090, Zosma17g00500, Zosma91g00460, Zosma197g00070, Zosma77g00470, Zosma118g00490, Zosma44g01530, Zosma192g00360, Zosma103g00830, Zosma132g00030, Zosma8g01030, Zosma1g03730,
Zosma48g00220, Zosma205g00200, Zosma154g00080, Zosma167g00050, Zosma34g00080, Zosma81g00890, Zosma425g00140, Zosma224g00170, Zosma5g00210, Zosma31g00230, Zosma23g00430, Zosma234g00080, Zosma45g00680, Zosma35g00520, Zosma32g00450, Zosma230g00190, Zosma37g00530, Zosma69g00550, Zosma70g00470, Zosma7g00970, Zosma16g01330, Zosma27g00450, Zosma197g00210, Zosma31g01510, Zosma64g00520,
Zosma168g00020, Zosma224g00160, Zosma63g00140, Zosma56g00710, Zosma89g00310, Zosma81g01200, Zosma4g00370, Zosma45g00440, Zosma55g00580, Zosma69g00040, Zosma7g00110, Zosma147g00200, Zosma57g00770, Zosma78g00710, Zosma69g00050, Zosma17g00170, Zosma48g00050, Zosma40g00700, Zosma23g00650, Zosma24g00420, Zosma50g00120, Zosma171g00440, Zosma121g00740, Zosma288g00110, Zosma112g00290,
Zosma264g00030, Zosma373g00100, Zosma95g00710, Zosma1g01420, Zosma120g00730, Zosma241g00260, Zosma20g00440, Zosma28g00860, Zosma336g00020, Zosma153g00230, Zosma178g00510, Zosma4g01500, Zosma34g00360, Zosma76g00200, Zosma37g00430, Zosma234g00090, Zosma45g00740, Zosma12g00570, Zosma20g01420, Zosma310g00070, Zosma55g00500, Zosma20g00280, Zosma47g00170, Zosma94g00250, Zosma408g00070,
Zosma20g00720, Zosma121g00190, Zosma223g00020, Zosma256g00080, Zosma175g00470, Zosma145g00200, Zosma243g00010, Zosma146g00430, Zosma140g00270, Zosma89g00780, Zosma63g00400, Zosma205g00040, Zosma157g00060, Zosma14g01730, Zosma75g00650, Zosma137g00190, Zosma44g01140, Zosma99g00800, Zosma15g01120, Zosma310g00210, Zosma31g01540, Zosma114g01010, Zosma367g00100, Zosma366g00050, Zosma56g01050,
Zosma17g01140, Zosma198g00250, Zosma90g00120, Zosma96g00370, Zosma80g00060, Zosma371g00060, Zosma37g01290, Zosma74g00200, Zosma278g00230, Zosma70g00830, Zosma29g01440, Zosma97g00260, Zosma49g00850, Zosma314g00180, Zosma144g00120, Zosma123g00420, Zosma35g00510, Zosma106g00360, Zosma76g00050, Zosma182g00070, Zosma5g02120, Zosma373g00110, Zosma310g00220, Zosma97g00520, Zosma21g00850,
Zosma265g00240, Zosma13g00640, Zosma209g00250, Zosma174g00280, Zosma230g00110, Zosma64g00760, Zosma177g00300, Zosma116g00770, Zosma75g00260, Zosma36g00340, Zosma116g00010, Zosma114g00010, Zosma168g00030, Zosma25g00320, Zosma159g00500, Zosma22g00020, Zosma171g00450, Zosma104g00440, Zosma31g01410, Zosma307g00260
